# Cell wall organisation > cell wall hydroxycinnamic acids

Organism: Brassica oleracea
Source: MapMan bin assignment (PLAZA 5.0)

Cell wall organisation > cell wall hydroxycinnamic acids > hydroxycinnamaldehyde dehydrogenase (1):
- BolC3t17646H

Identifier: 21.5
Parent bin: Cell wall organisation
Child terms with annotated genes: Cell wall organisation > cell wall hydroxycinnamic acids > hydroxycinnamaldehyde dehydrogenase (1)
